Regulon: Phvul.004G163300 targets
Species: Phaseolus vulgaris
Database: PlantRegMap
Method: promoter motif matches that lie in conserved elements or pass the FunTFBS conservation filter

Targets with a functional binding site (FunTFBS) (27):
Phvul.001G005200, Phvul.001G154700, Phvul.001G169000, Phvul.001G215300, Phvul.001G226200, Phvul.002G060800, Phvul.003G043000, Phvul.003G085700, Phvul.004G020300, Phvul.004G107700, Phvul.004G173200, Phvul.006G137800, Phvul.007G052300, Phvul.007G062000, Phvul.007G135100, Phvul.007G157200, Phvul.007G174800, Phvul.007G184500, Phvul.007G280700, Phvul.008G237000, Phvul.008G261500, Phvul.009G042900, Phvul.009G078300, Phvul.009G241700, Phvul.010G129900,
Phvul.011G098100, Phvul.011G123600

Targets with a motif in a conserved element (96):
Phvul.001G148300 Phvul.001G192400 Phvul.001G192500 Phvul.001G194900 Phvul.001G210400 Phvul.001G231800 Phvul.002G026100 Phvul.002G037800 Phvul.002G059000 Phvul.002G064200 Phvul.002G077200 Phvul.002G084300 Phvul.002G095400 Phvul.002G095900 Phvul.002G103300 Phvul.002G136700 Phvul.002G154400 Phvul.002G155300 Phvul.002G185100 Phvul.002G286900 Phvul.003G041400 Phvul.003G077300 Phvul.003G118500 Phvul.003G196800 Phvul.003G199200
Phvul.003G243600 Phvul.003G265000 Phvul.003G265100 Phvul.004G017800 Phvul.004G082000 Phvul.004G129400 Phvul.004G162500 Phvul.004G176600 Phvul.005G002600 Phvul.005G018800 Phvul.005G089900 Phvul.005G123500 Phvul.005G126500 Phvul.005G131800 Phvul.005G153900 Phvul.006G019200 Phvul.006G033300 Phvul.006G067900 Phvul.006G074500 Phvul.006G080600 Phvul.006G094300 Phvul.006G119800 Phvul.006G135500 Phvul.006G199400 Phvul.006G199800
Phvul.007G033100 Phvul.007G056800 Phvul.007G107100 Phvul.007G126300 Phvul.007G167700 Phvul.007G192000 Phvul.007G218700 Phvul.007G219200 Phvul.007G267000 Phvul.008G013000 Phvul.008G115800 Phvul.008G120700 Phvul.008G145200 Phvul.008G163200 Phvul.008G190300 Phvul.008G220400 Phvul.008G230700 Phvul.008G239100 Phvul.008G247100 Phvul.008G252700 Phvul.008G253300 Phvul.008G281300 Phvul.008G281400 Phvul.008G285400 Phvul.009G049900
Phvul.009G050000 Phvul.009G091700 Phvul.009G099700 Phvul.009G152400 Phvul.009G167800 Phvul.009G174600 Phvul.009G177300 Phvul.009G247100 Phvul.010G083700 Phvul.010G126700 Phvul.010G153400 Phvul.011G012300 Phvul.011G016100 Phvul.011G027600 Phvul.011G045200 Phvul.011G045300 Phvul.011G065000 Phvul.011G071300 Phvul.011G082200 Phvul.011G096600 Phvul.L002200
